# STON2
Organism: Homo sapiens
Evidence: text mining, prediction, high-throughput screens or automatic expansion of pathway diagrams; not curated as such by hand
Identifier: Q8WXE9
Protein name: Stonin-2

Text-mined or predicted regulation:
Transcription factors without a cited paper, each regulates transcription of STON2: ATF1, ATF7, CEBPD, CEBPG, CREM, CUX1, FOXK2, GFI1B, HMBOX1, IKZF1, IRF1, JUN, JUNB, KLF13, MAFB, MAFG, MNT, MYNN, NEUROD1, NFE2, NR2F2, PBX2, PKNOX1, PPARG, REST, SMAD1, SMAD4, SNAI2, SNAPC4, SOX6, STAT2, STAT5A, TP73, ZEB2, ZNF143, ZNF24, ZNF318, ZNF750 [ReMap, DoRothEA confidence D]; CEBPA, CTCF, EGR1, ESR1, ETS1, FOS, FOXA1, GATA3, HNF4A, MITF, PRDM14, SOX2, STAT1, TAL1, TFAP2C, TP53 [PAZAR, DoRothEA confidence D]; CREB3, TP63 [ARACNe-GTEx, ReMap, DoRothEA confidence C]; FOSL1, GATA1, GATA2, KLF1 [JASPAR, ReMap, DoRothEA confidence C]; IRF9 [HOCOMOCO, ReMap, DoRothEA confidence C]; KLF4 [HOCOMOCO, JASPAR, ReMap, DoRothEA confidence C]; RUNX1 [PAZAR, ReMap, DoRothEA confidence B]